Pathway: Arginine and proline metabolism - Cucurbita maxima (winter squash)
KEGG pathway cmax00330
Organism: Cucurbita maxima (winter squash) (Eukaryotes > Plants > Eudicots > Cucumber family)
Derived from the reference map by orthology, which does not show that the pathway is active here.
Class: Metabolism > Amino acid metabolism

Proline metabolism (module M00972, complete in this genome):
1) L-Ornithine <=> L-Glutamate 5-semialdehyde. L-Ornithine + 2-Oxoglutarate <=> L-Glutamate 5-semialdehyde + L-Glutamate (R00667, EC 2.6.1.13). Catalysed by ornithine--oxo-acid transaminase: 111490420, 111495559.
2) L-Glutamate 5-semialdehyde <=> (S)-1-Pyrroline-5-carboxylate. L-Glutamate 5-semialdehyde <=> (S)-1-Pyrroline-5-carboxylate + H2O (R03314). Non-enzymatic.
3) (S)-1-Pyrroline-5-carboxylate <=> L-Proline. L-Proline + NAD+ <=> (S)-1-Pyrroline-5-carboxylate + NADH + H+ (R01248, EC 1.5.1.2). Catalysed by pyrroline-5-carboxylate reductase: 111466079, 111467254. Alternatively: L-Proline + NADP+ <=> (S)-1-Pyrroline-5-carboxylate + NADPH + H+ (R01251, EC 1.5.1.2). Catalysed by pyrroline-5-carboxylate reductase: 111466079, 111467254.
4) L-Proline => (S)-1-Pyrroline-5-carboxylate. L-Proline + Quinone <=> (S)-1-Pyrroline-5-carboxylate + Hydroquinone (R01253, EC 1.5.5.2). Catalysed by proline dehydrogenase: 111487675, 111489341.

Proline biosynthesis, glutamate => proline (module M00015, complete in this genome):
1) L-Glutamate => L-Glutamyl 5-phosphate. ATP + L-Glutamate <=> ADP + L-Glutamyl 5-phosphate (R00239, EC 2.7.2.11). Catalysed by delta-1-pyrroline-5-carboxylate synthetase: 111481470, 111487661, 111489663.
2) L-Glutamyl 5-phosphate => L-Glutamate 5-semialdehyde. L-Glutamate 5-semialdehyde + Orthophosphate + NADP+ <=> L-Glutamyl 5-phosphate + NADPH + H+ (R03313, EC 1.2.1.41). Catalysed by delta-1-pyrroline-5-carboxylate synthetase: 111481470, 111487661, 111489663.
3) L-Glutamate 5-semialdehyde <=> (S)-1-Pyrroline-5-carboxylate. L-Glutamate 5-semialdehyde <=> (S)-1-Pyrroline-5-carboxylate + H2O (R03314). Non-enzymatic.
4) (S)-1-Pyrroline-5-carboxylate <=> L-Proline. Reaction R01251 (111466079, 111467254), as in step 3 of module M00972.

Polyamine biosynthesis, arginine => ornithine => putrescine (module M00134, complete in this genome):
1) L-Arginine => L-Ornithine. L-Arginine + H2O <=> L-Ornithine + Urea (R00551, EC 3.5.3.1). Catalysed by arginase: 111494518.
2) L-Ornithine => Putrescine. L-Ornithine <=> Putrescine + CO2 (R00670, EC 4.1.1.17). Catalysed by ornithine decarboxylase: 111496223, 111496226.

Polyamine biosynthesis, arginine => agmatine => putrescine => spermidine (module M00133, partly present):
1) L-Arginine => Agmatine. L-Arginine <=> Agmatine + CO2 (R00566, EC 4.1.1.19). Catalysed by arginine decarboxylase: 111484202, 111499538.
2) Agmatine => Putrescine. Reaction R01157. No gene is listed for this step.
3) New starting compound: S-Adenosyl-L-methionine => S-Adenosylmethioninamine. S-Adenosyl-L-methionine + H+ <=> S-Adenosylmethioninamine + CO2 (R00178, EC 4.1.1.50). Catalysed by S-adenosylmethionine decarboxylase: 111468605, 111479298, 111481497, 111492585, 111493976, 111494461, 111499056.
4) S-Adenosylmethioninamine + Putrescine => Spermidine. S-Adenosylmethioninamine + Putrescine <=> 5'-Methylthioadenosine + Spermidine (R01920, EC 2.5.1.16). Catalysed by spermidine synthase: 111466453, 111467782, 111485649, 111491249, 111495031, 111497722.

Further reactions:
  N4-Acetylaminobutanal => 4-Acetamidobutanoate. N4-Acetylaminobutanal + NAD+ + H2O <=> 4-Acetamidobutanoate + NADH + H+ (R05050, EC 1.2.1.3). Catalysed by aldehyde dehydrogenase (NAD+): 111477050, 111477051, 111480266, 111482755, 111490731, 111491755, 111496434, 111498024, 111499119; aldehyde dehydrogenase family 7 member A1: 111488616.
  L-Glutamate 5-semialdehyde => L-Glutamate. L-Glutamate 5-semialdehyde + NADP+ + H2O <=> L-Glutamate + NADPH + H+ (R13148, EC 1.2.1.88). Catalysed by 1-pyrroline-5-carboxylate dehydrogenase: 111495328.
  L-Arginine => N(omega)-Hydroxyarginine. L-Arginine + Oxygen + NADPH + H+ <=> N(omega)-Hydroxyarginine + NADP+ + H2O (R00558, EC 1.14.13.39). Catalysed by nitric oxide-associated protein 1, plant: 111468852.
  N(omega)-Hydroxyarginine => Nitric oxide. NADPH + 2 N(omega)-Hydroxyarginine + 2 Oxygen + H+ <=> NADP+ + 2 Nitric oxide + 2 L-Citrulline + 2 H2O (R00111, EC 1.14.13.39). Catalysed by nitric oxide-associated protein 1, plant: 111468852.
  4-Guanidinobutanamide => 4-Guanidinobutanoate. 4-Guanidinobutanamide + H2O <=> 4-Guanidinobutanoate + Ammonia (R03180, EC 3.5.1.4). Catalysed by amidase: 111467873, 111468076, 111486234.
  Agmatine => N-Carbamoylputrescine. Agmatine + H2O <=> N-Carbamoylputrescine + Ammonia (R01416, EC 3.5.3.12). Catalysed by agmatine deiminase: 111465595.
  N-Carbamoylputrescine => Putrescine. N-Carbamoylputrescine + H2O <=> Putrescine + CO2 + Ammonia (R01152, EC 3.5.1.53). Catalysed by N-carbamoylputrescine amidase: 111466602.
  4-Aminobutyraldehyde => 4-Aminobutanoate. 4-Aminobutyraldehyde + NADP+ + H2O <=> 4-Aminobutanoate + NADPH + H+ (R01986, EC 1.2.1.3). Catalysed by aldehyde dehydrogenase (NAD+): 111477050, 111477051, 111480266, 111482755, 111490731, 111491755, 111496434, 111498024, 111499119; aldehyde dehydrogenase family 7 member A1: 111488616.
  4-Aminobutyraldehyde => 4-Aminobutanoate. 4-Aminobutyraldehyde + NAD+ + H2O <=> 4-Aminobutanoate + NADH + H+ (R02549, EC 1.2.1.3). Catalysed by aldehyde dehydrogenase (NAD+): 111477050, 111477051, 111480266, 111482755, 111490731, 111491755, 111496434, 111498024, 111499119; aldehyde dehydrogenase family 7 member A1: 111488616.
  Spermidine => 4-Aminobutyraldehyde. Spermidine + Oxygen + H2O <=> 1,3-Diaminopropane + 4-Aminobutyraldehyde + Hydrogen peroxide (R01914, EC 1.5.3.14). Catalysed by polyamine oxidase: 111488388, 111497803.
  Spermine => Spermidine. Spermine + Oxygen + H2O <=> Spermidine + 3-Aminopropanal + Hydrogen peroxide (R09076, EC 1.5.3.16, 1.5.3.17). Catalysed by spermine oxidase: 111493815; polyamine oxidase: 111488388, 111497803; polyamine oxidase: 111477047, 111480387, 111482955.
  Spermidine => Putrescine. Spermidine + Oxygen + H2O <=> Putrescine + 3-Aminopropanal + Hydrogen peroxide (R09077, EC 1.5.3.17). Catalysed by polyamine oxidase: 111477047, 111480387, 111482955.
  L-Glutamate 5-semialdehyde => L-Glutamate. L-Glutamate 5-semialdehyde + NAD+ + H2O <=> L-Glutamate + NADH + H+ (R00245, EC 1.2.1.88). Catalysed by 1-pyrroline-5-carboxylate dehydrogenase: 111495328.
  (S)-1-Pyrroline-5-carboxylate => L-Glutamate. (S)-1-Pyrroline-5-carboxylate + NAD+ + 2 H2O <=> L-Glutamate + NADH + H+ (R00707, EC 1.2.1.88). Catalysed by 1-pyrroline-5-carboxylate dehydrogenase: 111495328.
  L-Proline => Hydroxyproline. L-Proline + 2-Oxoglutarate + Oxygen <=> Hydroxyproline + Succinate + CO2 (R01252, EC 1.14.11.2). Catalysed by prolyl 4-hydroxylase: 111465625, 111465626, 111465655, 111469906, 111470811, 111471522, 111472232, 111477685, 111478689, 111479450, 111480082, 111487502, 111489579, 111494385, 111497009, 111497367, 111499059.
  L-1-Pyrroline-3-hydroxy-5-carboxylate => Hydroxyproline. Hydroxyproline + NAD+ <=> L-1-Pyrroline-3-hydroxy-5-carboxylate + NADH + H+ (R03291, EC 1.5.1.2). Catalysed by pyrroline-5-carboxylate reductase: 111466079, 111467254.
  L-1-Pyrroline-3-hydroxy-5-carboxylate => Hydroxyproline. Hydroxyproline + NADP+ <=> L-1-Pyrroline-3-hydroxy-5-carboxylate + NADPH + H+ (R03293, EC 1.5.1.2). Catalysed by pyrroline-5-carboxylate reductase: 111466079, 111467254.
  L-4-Hydroxyglutamate semialdehyde => L-erythro-4-Hydroxyglutamate. L-erythro-4-Hydroxyglutamate + NADH + H+ <=> L-4-Hydroxyglutamate semialdehyde + NAD+ + H2O (R05051, EC 1.2.1.88). Catalysed by 1-pyrroline-5-carboxylate dehydrogenase: 111495328.
  L-erythro-4-Hydroxyglutamate => (4R)-4-Hydroxy-2-oxoglutarate. L-erythro-4-Hydroxyglutamate + 2-Oxoglutarate <=> (4R)-4-Hydroxy-2-oxoglutarate + L-Glutamate (R05052, EC 2.6.1.1). Catalysed by aspartate aminotransferase, chloroplastic: 111491805, 111496202; aspartate aminotransferase, cytoplasmic: 111476984, 111480790; aspartate aminotransferase, mitochondrial: 111468196, 111478240, 111486028.
  L-1-Pyrroline-3-hydroxy-5-carboxylate => L-erythro-4-Hydroxyglutamate. L-1-Pyrroline-3-hydroxy-5-carboxylate + NAD+ + 2 H2O <=> L-erythro-4-Hydroxyglutamate + NADH + H+ (R04444, EC 1.2.1.88). Catalysed by 1-pyrroline-5-carboxylate dehydrogenase: 111495328.
  L-1-Pyrroline-3-hydroxy-5-carboxylate => L-erythro-4-Hydroxyglutamate. L-1-Pyrroline-3-hydroxy-5-carboxylate + NADP+ + 2 H2O <=> L-erythro-4-Hydroxyglutamate + NADPH + H+ (R04445, EC 1.2.1.88). Catalysed by 1-pyrroline-5-carboxylate dehydrogenase: 111495328.
  Peptide => L-Proline. Peptide + H2O <=> L-Proline + Peptide (R00135, EC 3.4.11.5). Catalysed by proline iminopeptidase: 111483031.

Compounds on the reference map, across all species:
Peptide; S-Adenosyl-L-methionine; Pyruvate; L-Glutamate; Glyoxylate; L-Arginine; L-Ornithine; Urea; Putrescine; L-Proline; Agmatine; Sarcosine; p-Coumaroyl-CoA; Creatine; Spermidine; 4-Aminobutanoate; Feruloyl-CoA; 5-Aminopentanoate; N-Carbamoylputrescine; L-Aspartate 4-semialdehyde; Nitric oxide; 4-Aminobutyraldehyde; Guanidinoacetate; Spermine; D-Proline; Creatinine; Homocarnosine; 1,3-Diaminopropane; 4-Guanidinobutanoate; N-Carbamoylsarcosine; 5-Amino-2-oxopentanoic acid; S-Adenosylmethioninamine; Hydroxyproline; L-Glutamate 5-semialdehyde; N-Acetyl-L-glutamate 5-semialdehyde; Nopaline; Phosphocreatine; N-Methylhydantoin; 4-Guanidinobutanal; N-Acetylputrescine; 4-Acetamidobutanoate; 4-Guanidinobutanamide; Phosphoguanidinoacetate; L-Glutamyl 5-phosphate; N2-Succinyl-L-arginine; Norspermidine; N2-Succinyl-L-ornithine; 1-Pyrroline-2-carboxylate; 5-Guanidino-2-oxopentanoate; (S)-1-Pyrroline-5-carboxylate; Octopine; L-1-Pyrroline-3-hydroxy-5-carboxylate; trans-3-Hydroxy-L-proline; N-Succinyl-L-glutamate; N-Succinyl-L-glutamate 5-semialdehyde; N(omega)-Hydroxyarginine; N4-Acetylaminobutanal; L-4-Hydroxyglutamate semialdehyde; L-Arginine phosphate; (4R)-4-Hydroxy-2-oxoglutarate; L-erythro-4-Hydroxyglutamate; Feruloylputrescine; gamma-L-Glutamylputrescine; gamma-Glutamyl-gamma-aminobutyraldehyde; 4-(L-gamma-Glutamylamino)butanoate; Carboxyspermidine; Carboxynorspermidine; p-Coumaroylputrescine; cis-3-Hydroxy-L-proline; N1-(3-Aminopropyl)agmatine; N1-[(S)-3-amino-3-carboxypropyl]agmatine

Modules complete in this genome:
  Polyamine biosynthesis, arginine => ornithine => putrescine (M00134)
  Proline biosynthesis, glutamate => proline (M00015)
  Proline degradation, proline => glutamate (M00970)
  Proline metabolism (M00972)

Related pathways:
  Citrate cycle (TCA cycle); Arginine biosynthesis; Alanine, aspartate and glutamate metabolism; Glycine, serine and threonine metabolism; Cysteine and methionine metabolism; Lysine degradation; beta-Alanine metabolism; D-Amino acid metabolism; Glutathione metabolism; Glyoxylate and dicarboxylate metabolism; Butanoate metabolism; Pantothenate and CoA biosynthesis; Tropane, piperidine and pyridine alkaloid biosynthesis
